Pathway: Sulfur metabolism - Xenorhabdus hominickii
KEGG pathway xho00920
Organism: Xenorhabdus hominickii (Prokaryotes > Bacteria > Enterobacteria > Xenorhabdus)
The steps and any description are KEGG's general ones. This genome's genes are matched to them by orthology.
Class: Metabolism > Energy metabolism

Assimilatory sulfate reduction, sulfate => H2S (module M00176, complete in this genome)
(1) Sulfate <=> Adenylyl sulfate. ATP + Sulfate <=> Diphosphate + Adenylyl sulfate (R00529, EC 2.7.7.4). Catalysed by sulfate adenylyltransferase subunit 1: A9255_19265; sulfate adenylyltransferase subunit 2: A9255_19260.
(2) Adenylyl sulfate => 3'-Phosphoadenylyl sulfate. ATP + Adenylyl sulfate <=> ADP + 3'-Phosphoadenylyl sulfate (R00509, EC 2.7.1.25). Catalysed by adenylylsulfate kinase: A9255_19270.
(3) 3'-Phosphoadenylyl sulfate => Sulfite. Thioredoxin + 3'-Phosphoadenylyl sulfate <=> Thioredoxin disulfide + Sulfite + Adenosine 3',5'-bisphosphate (R02021, EC 1.8.4.8). Catalysed by phosphoadenosine phosphosulfate reductase: A9255_19200.
(4) Sulfite <=> Hydrogen sulfide. Hydrogen sulfide + 3 NADP+ + 3 H2O <=> Sulfite + 3 NADPH + 3 H+ (R00858, EC 1.8.1.2). Catalysed by sulfite reductase (NADPH) flavoprotein alpha-component: A9255_19190; sulfite reductase (NADPH) hemoprotein beta-component: A9255_19195.

Cysteine biosynthesis, serine => cysteine (module M00021, complete in this genome)
(1) L-Serine => O-Acetyl-L-serine. L-Serine + Acetyl-CoA <=> O-Acetyl-L-serine + CoA (R00586, EC 2.3.1.30). Catalysed by serine O-acetyltransferase: A9255_14910.
(2) O-Acetyl-L-serine + Hydrogen sulfide => L-Cysteine. O-Acetyl-L-serine + Hydrogen sulfide <=> L-Cysteine + Acetate (R00897, EC 2.5.1.47). Catalysed by cysteine synthase: A9255_01095, A9255_11455.

Further reactions
- 3-(Methylthio)propanoate => 3-(Methylthio)propanoyl-CoA. ATP + 3-(Methylthio)propanoate + CoA <=> AMP + Diphosphate + 3-(Methylthio)propanoyl-CoA (R10820, EC 6.2.1.44). Catalysed by 3-(methylthio)propionyl---CoA ligase: A9255_20715.
- 3'-Phosphoadenylyl sulfate => Adenylyl sulfate. 3'-Phosphoadenylyl sulfate + H2O <=> Adenylyl sulfate + Orthophosphate (R00508, EC 3.1.3.7). Catalysed by 3'(2'), 5'-bisphosphate nucleotidase: A9255_13805.
- O-Succinyl-L-homoserine + Hydrogen sulfide => Succinate + L-Homocysteine. O-Succinyl-L-homoserine + Hydrogen sulfide <=> L-Homocysteine + Succinate (R01288, EC 2.5.1.48). Catalysed by cystathionine gamma-synthase: A9255_14725.
- Thiosulfate => Sulfite. Thiosulfate + Cyanide ion <=> Sulfite + Thiocyanate (R01931, EC 2.8.1.1). Catalysed by thiosulfate/3-mercaptopyruvate sulfurtransferase: sseA (A9255_09250); thiosulfate sulfurtransferase: A9255_15855.
- L-Homoserine => O-Succinyl-L-homoserine. Succinyl-CoA + L-Homoserine <=> CoA + O-Succinyl-L-homoserine (R01777, EC 2.3.1.46). Catalysed by homoserine O-succinyltransferase/O-acetyltransferase: A9255_18440.
- Dimethyl sulfone => Methanesulfonic acid. Dimethyl sulfone + 2 Reduced FMN + 2 Oxygen <=> Methanesulfonic acid + Formaldehyde + 2 FMN + 2 H2O (R10203, EC 1.14.14.35). Catalysed by dimethylsulfone monooxygenase: A9255_19485.

Other genes on the map
- A9255_01050: thiosulfate transporter subunit [K02048]
- A9255_14815: sulfate transporter subunit [K23163]
- A9255_01055: sulfate/thiosulfate transporter subunit [K02046]
- A9255_01060: sulfate ABC transporter permease subunit CysW [K02047]
- A9255_01065: sulfate/thiosulfate transporter subunit [K02045; EC 7.3.2.3]

Modules complete in this genome
- Cysteine biosynthesis, serine => cysteine (M00021)
- Assimilatory sulfate reduction, sulfate => H2S (M00176)
